One subsystem of Gut microbiome atlas model msp_1904, a genome-scale metabolic model of unclassified Bacteroides (metagenomic species pangenome msp_1904): 12 reactions.
The model file names no subsystems; reactions are grouped by the subsystem or pathway that their identifiers have in BiGG, VMH, KEGG or MetaCyc, so a group may be only a fragment of its pathway.

1. beta-D-Glucoside glucohydrolase, EC 3.2.1.21
   H2O + CELB -> 2 beta-D-Glucose  (cytosol)

2. 1,4-beta-D-Glucan glucohydrolase, EC 3.2.1.74, 3.2.1.21
   H2O + CELB -> 2 D-Glucose  (cytosol)

3. Amylomaltase (maltotriose), EC 2.4.1.25
   Maltose + Amylotriose <-> D-Glucose + Maltotetraose  (cytosol)

4. Amylomaltase (maltotetraose), EC 2.4.1.25
   Maltose + Maltotetraose <-> D-Glucose + Maltopentaose  (cytosol)

5. Amylomaltase (maltopentaose), EC 2.4.1.25
   Maltose + Maltopentaose <-> D-Glucose + Maltohexaose  (cytosol)

6. alpha,alpha-Trehalose-6-phosphate phosphoglucohydrolase, EC 3.2.1.122, 3.2.1.93
   H2O + Trehalose 6-phosphate -> D-Glucose + D-glucose-6-phosphate  (cytosol)

7. UDPglucuronate 4-epimerase, EC 5.1.3.6
   UDPglucuronate <-> UDPgalacturonate  (cytosol)

8. 1,4-alpha-D-Glucan:orthophosphate alpha-D-glucosyltransferase, EC 2.4.1.1
   Phosphate + H+ + Starch <-> Glucose-1-phosphate + Amylose  (cytosol)

9. ATP:alpha-D-glucose-1-phosphate adenyltransferase, EC 2.7.7.27
   ATP + Glucose-1-phosphate <-> PPi + ADPglucose  (cytosol)

10. D-Glucoside glucohydrolase, EC 3.2.1.21
   H2O + D-Glucoside -> D-Glucose + ROH  (cytosol)

11. 1,4-alpha-D-Glucan maltohydrolase, EC 3.2.1.2
   Starch -> 4 D-Glucose + Maltose  (cytosol)

12. alpha-D-Glucoside glucohydrolase, EC 3.2.1.20
   H2O + Maltose -> 2 D-Glucose  (cytosol)

Subsystem: Starch and sucrose metabolism